Organism: Homo sapiens
Modification: phosphorylation
Evidence: text mining, prediction, high-throughput screens or automatic expansion of pathway diagrams; not curated as such by hand; the effect may be indirect

Proteins and sites reported downstream:
ALOX5: Ser664 [REACH, Sparser; PMID 16005851]
E2F1: Ser364 [REACH, RLIMS-P, Sparser; PMID 22802261]
EGFR: Ser1071 [REACH, RLIMS-P, Sparser; PMID 23220022, 25542757]
ELAVL1: Thr118 [REACH; PMID 27215284]
HSPB1: Ser86 [Sparser; PMID 25257914]
IL6ST: Ser782 [RLIMS-P; PMID 20200229]
LIMK1: Thr508 [RLIMS-P; PMID 21297993]
[this protein]: Thr317 [Sparser; PMID 9628873]
NCF1: Ser328 [Sparser; PMID 30483268]
NCOA3: Ser857 [Sparser; PMID 32647362]
RIPK1: Ser335 [REACH; PMID 29452637, 29642005]
TSC2: Ser664 [REACH, Sparser; PMID 26844273]; Thr1462 [REACH, Sparser; PMID 26844273]; Ser1798 [REACH, Sparser; PMID 26844273]
ZFP36: Ser323 [REACH, Sparser; PMID 34090459]

Upstream protein: MAPKAPK2
Protein name: MAP kinase-activated protein kinase 2